Alpha-ribazole biosynthesis in Anoxybacteroides amylolyticum

Class: Nucleoside biosynthesis. Proteins placed by automatic annotation (unreviewed entries).

Sub-pathway: alpha-ribazole from 5,6-dimethylbenzimidazole
Step 1 of 2: nicotinate-nucleotide--dimethylbenzimidazole phosphoribosyltransferase (EC 2.4.2.21). Genes: cobT (GFC30_2108, A0A160F5C1)
  5,6-dimethylbenzimidazole + nicotinate beta-D-ribonucleotide = alpha-ribazole 5'-phosphate + nicotinate + H(+) [RHEA:11196]
